# Lipid metabolism > phytosterol biosynthesis > phytosterol C4-demethylation complex > methylsterol monooxygenase component SMO1

Organism: Secale cereale
Source: MapMan bin assignment (PLAZA 5.0)

Genes assigned to this bin (10):
- GWHGASIY017956
- GWHGASIY020857
- GWHGASIY002521
- GWHGASIY019138
- GWHGASIY029030
- GWHGASIY029919
- GWHGASIY023150
- GWHGASIY029913
- GWHGASIY019146
- GWHGASIY002537

Identifier: 5.5.2.1
Parent bin: Lipid metabolism > phytosterol biosynthesis > phytosterol C4-demethylation complex
